O-Antigen nucleotide sugar biosynthesis - Loigolactobacillus backii
KEGG pathway lbt00541
Organism: Loigolactobacillus backii (Prokaryotes > Bacteria > Bacilli > Loigolactobacillus)
Projected from a reference pathway through KEGG orthologs, so not all of it need apply to this organism.
Class: Metabolism > Glycan biosynthesis and metabolism

dTDP-L-Rha biosynthesis, Glc-1P => dTDP-L-Rha (module M00793, complete in this genome)
Step 1: D-Glucose 1-phosphate => dTDP-glucose. dTTP + D-Glucose 1-phosphate <=> Diphosphate + dTDP-glucose (R02328, EC 2.7.7.24). Catalysed by glucose-1-phosphate thymidylyltransferase: AYR52_01285.
Step 2: dTDP-glucose => dTDP-4-oxo-6-deoxy-D-glucose. dTDP-glucose <=> dTDP-4-oxo-6-deoxy-D-glucose + H2O (R06513, EC 4.2.1.46). Catalysed by dTDP-glucose 4,6-dehydratase: AYR52_01295.
Step 3: dTDP-4-oxo-6-deoxy-D-glucose <=> dTDP-4-dehydro-beta-L-rhamnose (R06514, EC 5.1.3.13). Catalysed by dTDP-4-dehydrorhamnose 3,5-epimerase: AYR52_01290.
Step 4: dTDP-4-dehydro-beta-L-rhamnose => dTDP-L-rhamnose. dTDP-L-rhamnose + NADP+ <=> dTDP-4-dehydro-beta-L-rhamnose + NADPH + H+ (R02777, EC 1.1.1.133). Catalysed by dTDP-4-dehydrorhamnose reductase: AYR52_01300.

Further reactions
- D-Glucose 1-phosphate <=> UDP-glucose. UTP + D-Glucose 1-phosphate <=> Diphosphate + UDP-glucose (R00289, EC 2.7.7.9). Catalysed by UTP--glucose-1-phosphate uridylyltransferase: AYR52_07415, AYR52_02125.
- N-Acetyl-alpha-D-glucosamine 1-phosphate => UDP-N-acetyl-alpha-D-glucosamine. UTP + N-Acetyl-alpha-D-glucosamine 1-phosphate <=> Diphosphate + UDP-N-acetyl-alpha-D-glucosamine (R00416, EC 2.7.7.23). Catalysed by bifunctional UDP-N-acetylglucosamine pyrophosphorylase / glucosamine-1-phosphate N-acetyltransferase: AYR52_08370.

Other genes on the map
- AYR52_08805: UDP-glucose 4-epimerase GalE [K01784; EC 5.1.3.2]
- AYR52_01990: UDP-galactopyranose mutase [K01854; EC 5.4.99.9]
- AYR52_06185: mannose-6-phosphate isomerase [K01809; EC 5.3.1.8]

Modules complete in this genome
- dTDP-L-Rha biosynthesis, Glc-1P => dTDP-L-Rha (M00793)
